One subsystem of 699240.12 (emmamglass/Bacterial_Pathogens_GENRE_Database), a genome-scale metabolic model of Candidatus Lachnocurva vaginae: 3 reactions and 1 gene.
The model file names no subsystems; reactions are grouped by the subsystem or pathway that their identifiers have in BiGG, VMH, KEGG or MetaCyc, so a group may be only a fragment of its pathway.
Gene identifiers with a prefix, such as pmic:NW74_00650, appear to be sequence matches in KEGG and can belong to other species.

1. 2-phenyl-1,3-propanediol monocarbamate:NAD+ oxidoreductase, EC 1.1.1.1
   2-Phenyl-1,3-propanediol monocarbamate + NAD <-> 3-Carbamoyl-2-phenylpropionaldehyde + NADH + H+  (cytosol)
   Genes: pmic:NW74_00650

2. 4-hydroxy-5-phenyltetrahydro-1,3-oxazin-2-one:NAD+ oxidoreductase, EC 1.1.1.1
   4-Hydroxy-5-phenyltetrahydro-1,3-oxazin-2-one + NAD -> 5-Phenyl-1,3-oxazinane-2,4-dione + NADH + H+  (cytosol)
   Genes: pmic:NW74_00650

3. alcophosphamide:NAD+ oxidoreductase, EC 1.1.1.1
   Aldophosphamide + NADH + H+ <-> Alcophosphamide + NAD  (cytosol)
   Genes: pmic:NW74_00650

Subsystem: Drug metabolism - cytochrome P450